L-serine biosynthesis in Alectoria fallacina

Class: Amino-acid biosynthesis. Proteins placed by automatic annotation (unreviewed entries).

Sub-pathway: L-serine from 3-phospho-D-glycerate
Step 2 of 3: phosphoserine transaminase (EC 2.6.1.52). Genes: SER1 (ALECFALPRED_002467, A0A8H3I454)
  O-phospho-L-serine + 2-oxoglutarate = 3-phosphooxypyruvate + L-glutamate [RHEA:14329]
  4-(phosphooxy)-L-threonine + 2-oxoglutarate = (R)-3-hydroxy-2-oxo-4-phosphooxybutanoate + L-glutamate [RHEA:16573]

Not placed at a step:
Other members. Genes: ALECFALPRED_003199 (A0A8H3FJJ0)
